Propanoate metabolism in Catenibacterium mitsuokai ERR2221198
Subsystem of AGORA2 Catenibacterium mitsuokai ERR2221198, a genome-scale metabolic model of Catenibacterium mitsuokai ERR2221198, version 2.01. It holds 3 reactions and 7 genes.

reaction | equation | compartment | EC | gene rule | PMID
Acetoacetyl Coenzyme A:Acetate Coa-Transferase | Acetoacetate + ATP + Coenzyme A -> Acetoacetyl-CoA + AMP + Diphosphate | cytosol | 6.2.1.16 | unknown gene and (ERR2221198.contigs.RAST.CDS.990 or ERR2221198.contigs.RAST.CDS.256) | -
2-Oxobutanoate formate lyase | 2-Oxobutanoate + Coenzyme A -> Formate + Propanoyl-CoA | cytosol | 2.3.1.54 | ERR2221198.contigs.RAST.CDS.868 or ERR2221198.contigs.RAST.CDS.1863 or ERR2221198.contigs.RAST.CDS.365 | -
Propionate kinase | ADP + Propanoyl phosphate <-> ATP + Propionate | cytosol | 2.7.2.1 | ERR2221198.contigs.RAST.CDS.1983 or ERR2221198.contigs.RAST.CDS.1916 | -